Organism: Neptunomonas concharum JCM17730, genome GCF_008630635.1 (Gammaproteobacteria); 43 of 67 orthologous groups of one pathway present.

- DusA, tRNA-dihydrouridine synthase (COG0042; EC 1.3.1.91): F0U83_RS05140 (WP_276469569.1, 339 aa), F0U83_RS09620 (WP_211343672.1, 325 aa), F0U83_RS13195 (WP_138986764.1, 326 aa)
  (1) 5,6-dihydrouridine(20) in tRNA + NADP(+) = uridine(20) in tRNA + NADPH + H(+). (2) 5,6-dihydrouridine(20) in tRNA + NAD(+) = uridine(20) in tRNA + NADH + H(+)
- MiaA, tRNA A37 N6-isopentenylltransferase MiaA (COG0324; EC 2.5.1.75): F0U83_RS13630 (WP_138987789.1, 313 aa)
  adenosine(37) in tRNA + dimethylallyl diphosphate = N(6)-dimethylallyladenosine(37) in tRNA + diphosphate
- MiaB, tRNA A37 methylthiotransferase MiaB (COG0621; EC 2.8.4.3): F0U83_RS02635 (WP_138986393.1, 446 aa)
  N(6)-dimethylallyladenosine(37) in tRNA + (sulfur carrier)-SH + AH2 + 2 S-adenosyl-L-methionine = 2-methylsulfanyl-N(6)-dimethylallyladenosine(37) in tRNA + (sulfur carrier)-H + 5'-deoxyadenosine + L-methionine + A + S-adenosyl-L-homocysteine + 2 H(+)
- MiaE, tRNA isopentenyl-2-thiomethyl-A37 hydroxylase MiaE (COG4445): F0U83_RS08325 (WP_138987333.1, 202 aa)
- TsaB, tRNA A37 threonylcarbamoyladenosine modification protein TsaB (COG1214): F0U83_RS13015 (WP_138986799.1, 227 aa)
- TsaC, tRNA A37 threonylcarbamoyladenosine synthetase subunit TsaC/SUA5/YrdC (COG0009; EC 2.7.7.87): F0U83_RS00125 (WP_138985938.1, 185 aa), F0U83_RS04135 (WP_138988965.1, 206 aa)
  L-threonine + hydrogencarbonate + ATP = L-threonylcarbamoyladenylate + diphosphate + H2O
- TsaD, tRNA A37 threonylcarbamoyltransferase TsaD (COG0533; EC 2.3.1.234): F0U83_RS03755 (WP_138986593.1, 342 aa)
  L-threonylcarbamoyladenylate + adenosine(37) in tRNA = N(6)-L-threonylcarbamoyladenosine(37) in tRNA + AMP + H(+)
- TsaE, tRNA A37 threonylcarbamoyladenosine biosynthesis protein TsaE (COG0802): F0U83_RS13645 (WP_138987792.1, 154 aa)
- TcdA, tRNA A37 threonylcarbamoyladenosine dehydratase (COG1179): F0U83_RS07025 (WP_138988402.1, 261 aa)
- TrmB, tRNA G46 N7-methylase TrmB (COG0220; EC 2.1.1.33): F0U83_RS01050 (WP_138986103.1, 230 aa)
  guanosine(46) in tRNA + S-adenosyl-L-methionine = N(7)-methylguanosine(46) in tRNA + S-adenosyl-L-homocysteine
- TrmD, tRNA G37 N-methylase TrmD (COG0336; EC 2.1.1.228): F0U83_RS02380 (WP_138986345.1, 244 aa)
  guanosine(37) in tRNA + S-adenosyl-L-methionine = N(1)-methylguanosine(37) in tRNA + S-adenosyl-L-homocysteine + H(+)
- MnmA, tRNA U34 2-thiouridine synthase MnmA/TrmU, contains the PP-loop ATPase domain (COG0482; EC 2.8.1.13): F0U83_RS07485 (WP_138987175.1, 372 aa)
  S-sulfanyl-L-cysteinyl-[protein] + uridine(34) in tRNA + AH2 + ATP = 2-thiouridine(34) in tRNA + L-cysteinyl-[protein] + A + AMP + diphosphate + H(+)
- MnmC, tRNA U34 5-methylaminomethyl-2-thiouridine-forming methyltransferase MnmC (COG4121; EC 2.1.1.61): F0U83_RS03455 (WP_138986539.1, 657 aa)
  5-aminomethyl-2-thiouridine(34) in tRNA + S-adenosyl-L-methionine = 5-methylaminomethyl-2-thiouridine(34) in tRNA + S-adenosyl-L-homocysteine + H(+)
- MnmE, tRNA U34 5-carboxymethylaminomethyl modifying GTPase MnmE/TrmE (COG0486): F0U83_RS16905 (WP_138985911.1, 455 aa)
- MnmG, tRNA U34 5-carboxymethylaminomethyl modifying enzyme MnmG/GidA (COG0445): F0U83_RS16835 (WP_138985900.1, 632 aa)
- PcnB, tRNA nucleotidyltransferase/poly(A) polymerase (COG0617; EC 2.7.7.72): F0U83_RS03770 (WP_138986596.1, 371 aa), F0U83_RS15165 (WP_138989077.1, 470 aa)
  a tRNA precursor + 2 CTP + ATP = a tRNA with a 3' CCA end + 3 diphosphate
- QueA, S-adenosylmethionine:tRNA-ribosyltransferase-isomerase (queuine synthetase) (COG0809; EC 2.4.99.17): F0U83_RS14605 (WP_138987964.1, 348 aa)
  7-aminomethyl-7-carbaguanosine(34) in tRNA + S-adenosyl-L-methionine = epoxyqueuosine(34) in tRNA + adenine + L-methionine + 2 H(+)
- QueC, 7-cyano-7-deazaguanine synthase (queuosine biosynthesis) (COG0603; EC 6.3.4.20): F0U83_RS09520 (WP_138988315.1, 228 aa)
  7-carboxy-7-carbaguanine + NH4(+) + 2 ATP = 7-cyano-7-carbaguanine + 2 AMP + 2 diphosphate + 2 H(+)
- QueD, 6-pyruvoyl-tetrahydropterin synthase (COG0720; EC 4.1.2.50): F0U83_RS15190 (WP_138989072.1, 278 aa)
  7,8-dihydroneopterin 3'-triphosphate + H2O = 6-carboxy-5,6,7,8-tetrahydropterin + triphosphate + acetaldehyde + 2 H(+)
- QueE, 7-carboxy-7-deazaguanine synthase NrdG/QueE (COG0602; EC:4.3.99.3): F0U83_RS10840 (WP_138987523.1, 209 aa)
  6-carboxy-5,6,7,8-tetrahydropterin + H(+) = 7-carboxy-7-carbaguanine + NH4(+)
- QueFC, NADPH-dependent 7-cyano-7-deazaguanine reductase QueF, C-terminal domain (COG0780; EC 1.7.1.13): F0U83_RS11535 (WP_138987063.1, 275 aa)
  7-aminomethyl-7-carbaguanine + 2 NADP(+) = 7-cyano-7-carbaguanine + 2 NADPH + 3 H(+)
- QueG, Epoxyqueuosine reductase QueG (queuosine biosynthesis) (COG1600; EC 1.17.99.6): F0U83_RS13655 (WP_246077781.1, 367 aa)
  epoxyqueuosine(34) in tRNA + AH2 = queuosine(34) in tRNA + A + H2O
- SpoU, tRNA G18 (ribose-2'-O)-methylase SpoU (COG0566; EC 2.1.1.34): F0U83_RS13335 (WP_138986736.1, 245 aa)
  guanosine(18) in tRNA + S-adenosyl-L-methionine = 2'-O-methylguanosine(18) in tRNA + S-adenosyl-L-homocysteine + H(+)
- TadA, tRNA(Arg) A34 adenosine deaminase TadA (COG0590; EC 3.5.4.33): F0U83_RS04095 (WP_138988973.1, 165 aa), F0U83_RS11295 (WP_138987106.1, 186 aa)
  adenosine(34) in tRNA + H2O + H(+) = inosine(34) in tRNA + NH4(+)
- RluF, tRNA(Tyr)-35 pseudouridylate synthase RluF (COG1187): F0U83_RS00665 (WP_138986033.1, 240 aa), F0U83_RS04145 (WP_138988963.1, 282 aa), F0U83_RS07500 (WP_276469555.1, 252 aa), F0U83_RS15200 (WP_138989070.1, 232 aa)
- Tgt, Queuine/archaeosine tRNA-ribosyltransferase (COG0343; EC 2.4.2.29): F0U83_RS14600 (WP_138987999.1, 373 aa)
  7-aminomethyl-7-carbaguanine + guanosine(34) in tRNA = 7-aminomethyl-7-carbaguanosine(34) in tRNA + guanine
- TilS, tRNA(Ile)-lysidine synthase TilS/MesJ or tRNA-C32 2-thiocytidine synthase TtcA (COG0037; EC 6.3.4.19;EC 2.8.1.-): F0U83_RS02840 (WP_138986434.1, 428 aa), F0U83_RS06310 (WP_138988531.1, 297 aa)
  cytidine(34) in tRNA(Ile2) + L-lysine + ATP = lysidine(34) in tRNA(Ile2) + AMP + diphosphate + H(+)
- TmcA, tRNA(Met) C34 N-acetyltransferase TmcA (COG1444; EC 2.3.1.193): F0U83_RS11460 (WP_138987077.1, 696 aa)
  cytidine(34) in elongator tRNA(Met) + acetyl-CoA + ATP + H2O = N(4)-acetylcytidine(34) in elongator tRNA(Met) + ADP + phosphate + CoA + H(+)
- Trm4, tRNA-C34 or C48 C5-methylase Trm4/Trm9 (COG0144; EC:2.1.1.229;EC 2.1.1.-): F0U83_RS00100 (WP_138986652.1, 429 aa)
  5-(carboxymethyl)uridine(34) in tRNA + S-adenosyl-L-methionine = 5-(2-methoxy-2-oxoethyl)uridine(34) in tRNA + S-adenosyl-L-homocysteine
- Trm7, tRNA-C32/G34 (ribose-2'-O)-methylase Trm7 (COG0293; EC 2.1.1.205): F0U83_RS15285 (WP_138989056.1, 205 aa)
  cytidine(32)/guanosine(34) in tRNA + 2 S-adenosyl-L-methionine = 2'-O-methylcytidine(32)/2'-O-methylguanosine(34) in tRNA + 2 S-adenosyl-L-homocysteine + 2 H(+)
- TrmA, tRNA/tmRNA/rRNA uracil-C5-methylase, TrmA/RlmC/RlmD family (COG2265; EC 2.1.1.35;EC 2.1.1.189;EC 2.1.1.190): F0U83_RS07145 (WP_138988379.1, 462 aa), F0U83_RS11250 (WP_138987114.1, 362 aa)
  uridine(54) in tRNA + S-adenosyl-L-methionine = 5-methyluridine(54) in tRNA + S-adenosyl-L-homocysteine + H(+); uridine(747) in 23S rRNA + S-adenosyl-L-methionine = 5-methyluridine(747) in 23S rRNA + S-adenosyl-L-homocysteine + H(+); uridine(1939) in 23S rRNA + S-adenosyl-L-methionine = 5-methyluridine(1939) in 23S rRNA + S-adenosyl-L-homocysteine + H(+)
- TrmJ, tRNA-C32,U32 (ribose-2'-O)-methylase TrmJ or a related methyltransferase (COG0565; EC 2.1.1.200): F0U83_RS07450 (WP_138987168.1, 245 aa), F0U83_RS13585 (WP_138987780.1, 247 aa)
  (1) cytidine(32) in tRNA + S-adenosyl-L-methionine = 2'-O-methylcytidine(32) in tRNA + S-adenosyl-L-homocysteine + H(+). (2) uridine(32) in tRNA + S-adenosyl-L-methionine = 2'-O-methyluridine(32) in tRNA + S-adenosyl-L-homocysteine + H(+)
- CmoM, tRNA-U34 5-carboxymethoxyuridine methylase CmoM (COG2227; EC:2.1.1.-): F0U83_RS03550 (WP_138986555.1, 461 aa), F0U83_RS04160 (WP_138988960.1, 239 aa)
- TapT, tRNA-U47 aminocarboxypropyltransferase TapT (COG1187; EC:2.5.1.25): F0U83_RS00665 (WP_138986033.1, 240 aa), F0U83_RS04145 (WP_138988963.1, 282 aa), F0U83_RS07500 (WP_276469555.1, 252 aa), F0U83_RS15200 (WP_138989070.1, 232 aa)
  a uridine in tRNA + S-adenosyl-L-methionine = a 3-[(3S)-3-amino-3-carboxypropyl]uridine in tRNA + S-methyl-5'-thioadenosine + H(+)
- TrmK, tRNA-A22 N1-methylase (COG2384; EC 2.1.1.217): F0U83_RS12700 (WP_170221753.1, 226 aa)
  adenosine(22) in tRNA + S-adenosyl-L-methionine = N(1)-methyladenosine(22) in tRNA + S-adenosyl-L-homocysteine + H(+)
- TrmL, tRNA(Leu) C34 or U34 (ribose-2'-O)-methylase TrmL, contains SPOUT domain (COG0219; EC 2.1.1.207): F0U83_RS07065 (WP_138988394.1, 172 aa), F0U83_RS14905 (WP_138989024.1, 154 aa)
  (1) cytidine(34) in tRNA + S-adenosyl-L-methionine = 2'-O-methylcytidine(34) in tRNA + S-adenosyl-L-homocysteine + H(+). (2) 5-carboxymethylaminomethyluridine(34) in tRNA(Leu) + S-adenosyl-L-methionine = 5-carboxymethylaminomethyl-2'-O-methyluridine(34) in tRNA(Leu) + S-adenosyl-L-homocysteine + H(+)
- TrmN6, tRNA1(Val) A37 N6-methylase TrmN6 (COG4123; EC 2.1.1.223): F0U83_RS11685 (WP_138987040.1, 245 aa)
  adenosine(37) in tRNA1(Val) + S-adenosyl-L-methionine = N(6)-methyladenosine(37) in tRNA1(Val) + S-adenosyl-L-homocysteine + H(+)
- TrmO, tRNA (Thr-GGU) A37 N6-methylase (COG1720; EC 2.1.1.-): F0U83_RS03925 (WP_138986625.1, 234 aa)
- TrmR, tRNA 5-hydroxyU34 O-methylase TrmR/YrrM (COG4122; EC 2.1.1.-): F0U83_RS05230 (WP_138988860.1, 216 aa)
- Trm14, tRNA-G6 N2-methylase Trm14 (COG0116; EC 2.1.1.256): F0U83_RS06170 (WP_138988704.1, 713 aa)
  guanosine(6) in tRNA + S-adenosyl-L-methionine = N(2)-methylguanosine(6) in tRNA + S-adenosyl-L-homocysteine + H(+)
- TruA, tRNA-U38,U39,U40 pseudouridine synthase TruA (COG0101; EC 5.4.99.12): F0U83_RS09675 (WP_138987723.1, 284 aa)
  uridine(38/39/40) in tRNA = pseudouridine(38/39/40) in tRNA
- TruB, tRNA-U55 pseudouridine synthase TruB (COG0130; EC 5.4.99.25): F0U83_RS15225 (WP_138989065.1, 316 aa)
  uridine(55) in tRNA = pseudouridine(55) in tRNA
- TruD, tRNA(Glu) U13 pseudouridine synthase TruD (COG0585; EC 5.4.99.27): F0U83_RS02860 (WP_138986438.1, 347 aa)
  uridine(13) in tRNA = pseudouridine(13) in tRNA
Not found in this genome: Bud32 (COG3642), Pcc1 (COG2892), Trm11 (COG1041), CCA1 (COG1746), Cgi121 (COG1617), Gcd14 (COG2519), Pus10 (COG1258), SEN2 (COG1676), SelU (COG2603), Tan1 (COG1818), Thg1 (COG4021), TiaS (COG1571), TmcAL (COG1323), Trl1 (COG5324), Trm5 (COG2520), TrmFO (COG1206), Dcm (COG0270), CmoB (COG0500), TrmY (COG1901), Trm1 (COG1867), Trm10 (COG2419), Tyw1 (COG0731), Tyw3 (COG1590),  (COG2117)

Pathway or system: tRNA modification.
